Regulon: Prupe.6G018200 targets
Species: Prunus persica
Database: PlantRegMap
Method: promoter motif matches that lie in conserved elements or pass the FunTFBS conservation filter

Targets with a functional binding site (FunTFBS) (3):
Prupe.5G130000, Prupe.1G147400, Prupe.2G035700

Targets with a motif in a conserved element (27):
Prupe.7G014200, Prupe.1G245800, Prupe.1G446800, Prupe.2G160900, Prupe.2G235800, Prupe.4G216100, Prupe.4G077200, Prupe.7G039300, Prupe.I005500, Prupe.1G099000, Prupe.4G095700, Prupe.6G213200, Prupe.1G507600, Prupe.2G322300, Prupe.3G216200, Prupe.4G006300, Prupe.6G145300, Prupe.3G038300, Prupe.6G180700, Prupe.2G161200, Prupe.6G343700, Prupe.2G245000, Prupe.3G124800, Prupe.3G133400, Prupe.1G023000,
Prupe.4G019200, Prupe.4G077300
